L-cysteine biosynthesis in Rhodoplanes roseus

Class: Amino-acid biosynthesis. Proteins placed by automatic annotation (unreviewed entries).

Sub-pathway: L-cysteine from L-serine
Step 1 of 2: serine O-acetyltransferase (EC 2.3.1.30). Genes: cysE (CH341_16625, A0A327KXJ6), cysE (CH341_14765, A0A327L1J2)
  L-serine + acetyl-CoA = O-acetyl-L-serine + CoA [RHEA:24560]
